L-isoleucine biosynthesis in Amycolatopsis orientalis

Class: Amino-acid biosynthesis. Proteins placed by automatic annotation (unreviewed entries).

Sub-pathway: 2-oxobutanoate from L-threonine
Step 1 of 1: threonine ammonia-lyase (EC 4.3.1.19). Genes: SD37_06060 (A0A193BST8), ilvA (SD37_08895, A0A193BUA8)
  L-threonine = 2-oxobutanoate + NH4(+) [RHEA:22108]

Sub-pathway: 2-oxobutanoate from pyruvate
Step 1 of 3: (R)-citramalate synthase (EC 2.3.3.21). Genes: SD37_09180 (A0A193BUF7)
  pyruvate + acetyl-CoA + H2O = (3R)-citramalate + CoA + H(+) [RHEA:19045]

Sub-pathway: L-isoleucine from 2-oxobutanoate
Step 1 of 4: acetolactate synthase (EC 2.2.1.6). Genes: SD37_09115 (A0A193BU96)
  2 pyruvate + H(+) = (2S)-2-acetolactate + CO2 [RHEA:25249]
Step 2 of 4: ketol-acid reductoisomerase (NADP(+)) (EC 1.1.1.86); ketol-acid reductoisomerase [NAD(P)(+)] (EC 1.1.1.383). Genes: ilvC (SD37_09120, A0A193BUA7)
  (2R)-2,3-dihydroxy-3-methylbutanoate + NADP(+) = (2S)-2-acetolactate + NADPH + H(+) [RHEA:22068]
  (2R,3R)-2,3-dihydroxy-3-methylpentanoate + NADP(+) = (S)-2-ethyl-2-hydroxy-3-oxobutanoate + NADPH + H(+) [RHEA:13493]
Step 3 of 4: dihydroxy-acid dehydratase (EC 4.2.1.9). Genes: ilvD (SD37_09100, A0A193BUE2), ilvD (SD37_18470, A0A193BZ45)
  (2R,3R)-2,3-dihydroxy-3-methylpentanoate = (S)-3-methyl-2-oxopentanoate + H2O [RHEA:27694]
  (2R)-2,3-dihydroxy-3-methylbutanoate = 3-methyl-2-oxobutanoate + H2O [RHEA:24809]
Step 4 of 4: branched-chain-amino-acid transaminase (EC 2.6.1.42). Genes: SD37_28100 (A0A193C3I6)
  L-isoleucine + 2-oxoglutarate = (S)-3-methyl-2-oxopentanoate + L-glutamate [RHEA:24801]
  L-valine + 2-oxoglutarate = 3-methyl-2-oxobutanoate + L-glutamate [RHEA:24813]
  L-leucine + 2-oxoglutarate = 4-methyl-2-oxopentanoate + L-glutamate [RHEA:18321]
